Organism: Spirodela polyrhiza
Source: MapMan bin assignment (MapMan store resource 545)

Genes assigned to this bin (1):
- spipo16g0053300

MapMan bin: Lipid metabolism > sphingolipid metabolism > complex sphingolipid biosynthesis > glycosylinositol phosphorylceramide (GIPC) biosynthesis > inositol phosphorylceramide glucuronosyltransferase (IPUT1)
Identifier: 5.4.3.3.2
Parent bin: Lipid metabolism > sphingolipid metabolism > complex sphingolipid biosynthesis > glycosylinositol phosphorylceramide (GIPC) biosynthesis
